# Secondary bile acid biosynthesis - Bacteroides caecimuris
KEGG pathway bcae00121
Organism: Bacteroides caecimuris (Prokaryotes > Bacteria > Bacteroidota > Bacteroides)
The steps and any description are KEGG's general ones. This genome's genes are matched to them by orthology.
Only part of this genome's gene assignments is listed here.
Class: Metabolism > Lipid metabolism

## Genes
A4V03_14545: choloylglycine hydrolase [K01442; EC 3.5.1.24]
